Organism: Arabidopsis thaliana
Source: MapMan bin assignment (MapMan store resource 532)

Genes assigned to this bin (1):
- WIN1 (HOPW1-1-interacting 1)

MapMan bin: Amino acid metabolism > glutamate group amino acid biosynthesis > glutamate-derived amino acids > ornithine > N2-acetylornithine aminotransferase
Identifier: 4.1.1.1.4
Parent bin: Amino acid metabolism > glutamate group amino acid biosynthesis > glutamate-derived amino acids > ornithine
